Amino acid metabolism > biosynthesis > glutamate family > glutamate-derived amino acids > arginine > argininosuccinate synthetase
Chenopodium quinoa, MapMan bin assignment (PLAZA 5.0)

Identifier: 4.1.1.1.2.3
Parent bin: Amino acid metabolism > biosynthesis > glutamate family > glutamate-derived amino acids > arginine

Genes assigned to this bin (2):
- LOC110703812 (argininosuccinate synthase, chloroplastic-like)
- LOC110705557 (argininosuccinate synthase, chloroplastic-like)
